One subsystem of Lelliottia_amnigena_S34_bc34_testmultiplegenomes (TheMEMOLab/SalmonMicrobialGenomeAtlas_SMGA), a genome-scale metabolic model of Lelliottia amnigena: 7 reactions and 13 genes.
The model file names no subsystems; reactions are grouped by the subsystem or pathway that their identifiers have in BiGG, VMH, KEGG or MetaCyc, so a group may be only a fragment of its pathway.

reaction | equation | compartment | EC | gene rule | PMID
Hydrogen Coenzyme F420 oxidoreductase | Hydrogen + coF240 <=> coF240h | cytosol | 1.12.98.1 | Lelliottia_amnigena_S34_bc34__testmultiplegenomes.RAST.CDS.1180 or Lelliottia_amnigena_S34_bc34__testmultiplegenomes.RAST.CDS.3207 or Lelliottia_amnigena_S34_bc34__testmultiplegenomes.RAST.CDS.3208 | -
S Formylglutathione hydrolase | H2O + S-Formylglutathione <=> H+ + Reduced glutathione + Formate | cytosol | 3.1.2.12 | Lelliottia_amnigena_S34_bc34__testmultiplegenomes.RAST.CDS.2863 | -
S hydroxymethylglutathione synthase | Reduced glutathione + Formaldehyde <=> Hydroxymethylglutathione | cytosol | 4.4.1.22 | unknown gene | -
S hydroxymethylglutathione dehydrogenase | Nicotinamide adenine dinucleotide + Hydroxymethylglutathione <=> H+ + Nicotinamide adenine dinucleotide - reduced + S-Formylglutathione | cytosol | 1.-.-.-, 1.1.1.284 | Lelliottia_amnigena_S34_bc34__testmultiplegenomes.RAST.CDS.1497 | -
ATP D fructose 6 phosphate 1 phosphotransferase | ATP + D-Fructose 6-phosphate => H+ + ADP + D-Fructose 1,6-bisphosphate | cytosol | 2.7.1.11 | (Lelliottia_amnigena_S34_bc34__testmultiplegenomes.RAST.CDS.1000 or Lelliottia_amnigena_S34_bc34__testmultiplegenomes.RAST.CDS.1001) or Lelliottia_amnigena_S34_bc34__testmultiplegenomes.RAST.CDS.4696 | -
D Fructose 1 6 bisphosphate 1 phosphohydrolase | H2O + D-Fructose 1,6-bisphosphate => Phosphate + D-Fructose 6-phosphate | cytosol | 3.1.3.11 | Lelliottia_amnigena_S34_bc34__testmultiplegenomes.RAST.CDS.5382 or Lelliottia_amnigena_S34_bc34__testmultiplegenomes.RAST.CDS.4688 | -
D fructose 1 6 bisphosphate D glyceraldehyde 3 phosphate lyase glycerone phosphate forming | D-Fructose 1,6-bisphosphate <=> Dihydroxyacetone phosphate + Glyceraldehyde 3-phosphate | cytosol | 4.1.2.13 | (Lelliottia_amnigena_S34_bc34__testmultiplegenomes.RAST.CDS.3737 or Lelliottia_amnigena_S34_bc34__testmultiplegenomes.RAST.CDS.3738) or Lelliottia_amnigena_S34_bc34__testmultiplegenomes.RAST.CDS.2802 | -

Subsystem: Methane metabolism